Nucleotide-sugar metabolism in Streptococcus uberis 0140J

Class: Carbohydrate metabolism. Proteins placed by automatic annotation (unreviewed entries).

Member: UTP--glucose-1-phosphate uridylyltransferase (EC 2.7.7.9). Genes: hasC (SUB1692, B9DVY0)
  alpha-D-glucose 1-phosphate + UTP + H(+) = UDP-alpha-D-glucose + diphosphate [RHEA:19889]
